A KEGG organism pathway
Organism: Staphylococcus devriesei (Prokaryotes > Bacteria > Bacilli > Staphylococcus)
Genes are placed on KEGG's reference pathway by orthology. The organism may not use every step.

Reaction sequence 1 (genes listed for only part of it):
1) Pyruvate => (R)-2-Methylmalate. Reaction R07399. No gene is listed for this step.
2) (R)-2-Methylmalate <=> 2-Methylmaleate. (R)-2-Methylmalate <=> 2-Methylmaleate + H2O (R03896, EC 4.2.1.35). Catalysed by 3-isopropylmalate/(R)-2-methylmalate dehydratase large subunit: leuC (Q2T90_03030); 3-isopropylmalate/(R)-2-methylmalate dehydratase small subunit: leuD (Q2T90_03035).
3) 2-Methylmaleate <=> D-erythro-3-Methylmalate. 2-Methylmaleate + H2O <=> D-erythro-3-Methylmalate (R03898, EC 4.2.1.35). Catalysed by 3-isopropylmalate/(R)-2-methylmalate dehydratase large subunit: leuC; 3-isopropylmalate/(R)-2-methylmalate dehydratase small subunit: leuD.
4) D-erythro-3-Methylmalate <=> 2-Oxobutanoate. 2-Oxobutanoate + CO2 + NADH + H+ <=> D-erythro-3-Methylmalate + NAD+ (R00994, EC 1.1.1.85). Catalysed by 3-isopropylmalate dehydrogenase: leuB (Q2T90_03025).

Further reactions:
  Pyruvate => (S)-2-Acetolactate. (S)-2-Acetolactate + CO2 <=> 2 Pyruvate (R00226, EC 2.2.1.6). Catalysed by acetolactate synthase I/II/III large subunit: ilvB (Q2T90_03005), alsS (Q2T90_05325); acetolactate synthase I/III small subunit: Q2T90_03010.
  (S)-2-Acetolactate => (R)-Acetoin. (S)-2-Acetolactate <=> (R)-Acetoin + CO2 (R02948, EC 4.1.1.5). Catalysed by acetolactate decarboxylase: budA (Q2T90_05320).
  Itaconate <=> Itaconyl-CoA. ATP + Itaconate + CoA <=> ADP + Orthophosphate + Itaconyl-CoA (R02404, EC 6.2.1.5). Catalysed by succinyl-CoA synthetase alpha subunit: sucD (Q2T90_11305); succinyl-CoA synthetase beta subunit: sucC (Q2T90_11300).

Name of this pathway: C5-Branched dibasic acid metabolism - Staphylococcus devriesei
KEGG pathway sdev00660
Class: Metabolism > Carbohydrate metabolism
